Pathway: Sphingolipid metabolism - Sphingomonas sanguinis
KEGG pathway ssag00600
Organism: Sphingomonas sanguinis (Prokaryotes > Bacteria > Alphaproteobacteria > Sphingomonas)
Projected from a reference pathway through KEGG orthologs, so not all of it need apply to this organism.
Class: Metabolism > Lipid metabolism

[Reactions]
Palmitoyl-CoA => 3-Dehydrosphinganine. Palmitoyl-CoA + L-Serine <=> 3-Dehydrosphinganine + CoA + CO2 (R01281, EC 2.3.1.50). Catalysed by serine palmitoyltransferase: KV697_16680.
3-Dehydrosphinganine => Oxidized ceramide. 3-Dehydrosphinganine + Acyl-CoA <=> Oxidized ceramide + CoA (R13552, EC 2.3.1.-). Catalysed by bacterial ceramide synthase: KV697_16655.
Oxidized ceramide <=> Dihydroceramide (R13564, EC 1.-.-.-). Catalysed by ceramide reductase: KV697_16690.
Digalactosylceramide => Galactosylceramide. Digalactosylceramide + H2O <=> Galactosylceramide + D-Galactose (R04019, EC 3.2.1.22). Catalysed by alpha-galactosidase: KV697_00230, KV697_03155, KV697_04660.
Sulfatide => Galactosylceramide. Sulfatide + H2O <=> Galactosylceramide + Sulfate (R04856, EC 3.1.6.1). Catalysed by arylsulfatase: KV697_00845.
Lactosylceramide => Glucosylceramide. Lactosylceramide + H2O <=> Glucosylceramide + D-Galactose (R03355, EC 3.2.1.23). Catalysed by beta-galactosidase: KV697_04345, KV697_08530, KV697_12340, KV697_18940.
Gangliotriaosylceramide-II3 sulfate => Lactosylceramide sulfate. Gangliotriaosylceramide-II3 sulfate + H2O <=> Lactosylceramide sulfate + N-Acetyl-D-galactosamine (R12963, EC 3.2.1.52). Catalysed by hexosaminidase: KV697_06545.
Globoside => alpha-D-Galactosyl-(1->4)-beta-D-galactosyl-(1->4)-beta-D-glucosyl-(1<->1)-ceramide. alpha-D-Galactosyl-(1->4)-beta-D-galactosyl-(1->4)-beta-D-glucosyl-(1<->1)-ceramide + N-Acetyl-D-galactosamine <=> Globoside + H2O (R04184, EC 3.2.1.52). Catalysed by hexosaminidase: KV697_06545.
alpha-D-Galactosyl-(1->4)-beta-D-galactosyl-(1->4)-beta-D-glucosyl-(1<->1)-ceramide => Lactosylceramide. alpha-D-Galactosyl-(1->4)-beta-D-galactosyl-(1->4)-beta-D-glucosyl-(1<->1)-ceramide + H2O <=> D-Galactose + Lactosylceramide (R03618, EC 3.2.1.22). Catalysed by alpha-galactosidase: KV697_00230, KV697_03155, KV697_04660.
N-Acetyl-D-galactosaminyl-(N-acetylneuraminyl)-D-galactosyl-D-glucosylceramide => GM3. N-Acetyl-D-galactosaminyl-(N-acetylneuraminyl)-D-galactosyl-D-glucosylceramide + H2O <=> GM3 + N-Acetyl-D-galactosamine (R04586, EC 3.2.1.52). Catalysed by hexosaminidase: KV697_06545.
GA2 => Lactosylceramide. GA2 + H2O <=> Lactosylceramide + N-Acetyl-D-galactosamine (R03492, EC 3.2.1.52). Catalysed by hexosaminidase: KV697_06545.
